Organism: Homo sapiens

Components:
1. DDX5 (Probable ATP-dependent RNA helicase DDX5, UniProt P17844)
2. DDX17 (Probable ATP-dependent RNA helicase DDX17, UniProt Q92841)

hu.MAP: huMAP3_09023.1
Evidence: machine learning method evidence used in automatic assertion (ECO:0008004)

Complex: Predicted complex DDX17-DDX5
Complex Portal accession: CPX-19622